Organism: Sequoiadendron giganteum
Source: MapMan bin assignment (PLAZA 5.0)

Genes assigned to this bin (4):
SEGI_15330, SEGI_17574, SEGI_19336, SEGI_27852

MapMan bin: Protein modification > phosphorylation > protein serine/threonine phosphatase superfamily > PPP Fe-Zn-dependent phosphatase families > PP2A-class  phosphatase complexes > regulatory component B2
Identifier: 18.4.25.1.2.4
Parent bin: Protein modification > phosphorylation > protein serine/threonine phosphatase superfamily > PPP Fe-Zn-dependent phosphatase families > PP2A-class  phosphatase complexes
